One subsystem of EMBL GEMs Virgibacillus dakarensis Marseille P3469, a genome-scale metabolic model of Virgibacillus dakarensis Marseille P3469: 20 reactions and 22 genes.
The model file names no subsystems; reactions are grouped by the subsystem or pathway that their identifiers have in BiGG, VMH, KEGG or MetaCyc, so a group may be only a fragment of its pathway.

1. 3-deoxy-D-arabino-heptulosonate 7-phosphate synthetase, EC 2.5.1.54
   D-Erythrose 4-phosphate + H2O + Phosphoenolpyruvate → 2-Dehydro-3-deoxy-D-arabino-heptonate 7-phosphate + Phosphate  (cytosol)
   Genes: WP_088050895.1

2. 3-dehydroquinate synthase, EC 4.2.3.4
   2-Dehydro-3-deoxy-D-arabino-heptonate 7-phosphate → 3-Dehydroquinate + Phosphate  (cytosol)
   Genes: WP_088050459.1 or WP_088053458.1

3. 3-dehydroquinate dehydratase, irreversible, EC 4.2.1.10
   3-Dehydroquinate → 3-Dehydroshikimate + H2O  (cytosol)
   Genes: WP_088049532.1

4. Shikimate dehydrogenase, EC 1.1.1.282
   3-Dehydroshikimate + H+ + NADPH ⇌ NADP+ + Shikimate  (cytosol)
   Genes: WP_088050709.1

5. Shikimate kinase, EC 2.7.1.71
   ATP + Shikimate → ADP + H+ + Shikimate 5-phosphate  (cytosol)
   Genes: WP_088049533.1 or WP_088053458.1

6. 3-phosphoshikimate 1-carboxyvinyltransferase, EC 2.5.1.19
   Phosphoenolpyruvate + Shikimate 5-phosphate ⇌ 5-O-(1-Carboxyvinyl)-3-phosphoshikimate + Phosphate  (cytosol)
   Genes: WP_088050455.1

7. Chorismate synthase, EC 4.2.3.5
   5-O-(1-Carboxyvinyl)-3-phosphoshikimate → Chorismate + Phosphate  (cytosol)
   Genes: WP_088050460.1

8. Anthranilate synthase, EC 4.1.3.27
   Chorismate + L-Glutamine → Anthranilate + L-Glutamate + H+ + Pyruvate  (cytosol)
   Genes: WP_088051176.1 or (WP_088051174.1 and WP_088051175.1)

9. Anthranilate phosphoribosyltransferase, EC 2.4.2.18
   Anthranilate + 5-Phospho-alpha-D-ribose 1-diphosphate → Diphosphate + N-(5-Phospho-D-ribosyl)anthranilate  (cytosol)
   Genes: WP_088051176.1

10. Phosphoribosylanthranilate isomerase (irreversible), EC 5.3.1.24
   N-(5-Phospho-D-ribosyl)anthranilate → 1-(2-Carboxyphenylamino)-1-deoxy-D-ribulose 5-phosphate  (cytosol)
   Genes: WP_088051178.1

11. Indole-3-glycerol-phosphate synthase, EC 4.1.1.48
   1-(2-Carboxyphenylamino)-1-deoxy-D-ribulose 5-phosphate + H+ → C'-(3-Indolyl)-glycerol 3-phosphate + CO2 + H2O  (cytosol)
   Genes: WP_088051177.1

12. Tryptophan synthase (indoleglycerol phosphate), EC 4.2.1.20
   C'-(3-Indolyl)-glycerol 3-phosphate + L-Serine → Glyceraldehyde 3-phosphate + H2O + L-Tryptophan  (cytosol)
   Genes: WP_088051179.1 and WP_088051180.1

13. Tryptophan synthase (indoleglycerol phosphate), EC 4.2.1.20
   C'-(3-Indolyl)-glycerol 3-phosphate → Glyceraldehyde 3-phosphate + Indole  (cytosol)
   Genes: WP_088051180.1

14. Tryptophan synthase (indole), EC 4.2.1.20
   Indole + L-Serine → H2O + L-Tryptophan  (cytosol)
   Genes: WP_088051179.1

15. Phenylalanine transaminase, EC 2.6.1.9
   2-Oxoglutarate + L-Phenylalanine ⇌ L-Glutamate + Phenylpyruvate  (cytosol)
   Genes: WP_088050361.1 or WP_088050457.1 or WP_088051128.1 or WP_088052682.1

16. Tyrosine transaminase, EC 2.6.1.1, 2.6.1.5, 2.6.1.57
   2-Oxoglutarate + L-Tyrosine ⇌ 3-(4-Hydroxyphenyl)pyruvate + L-Glutamate  (cytosol)
   Genes: WP_088050361.1 or WP_088050457.1 or WP_088051128.1 or WP_088052682.1

17. Chorismate mutase, EC 5.4.99.5
   Chorismate → Prephenate  (cytosol)
   Genes: WP_088050458.1 or WP_088050895.1

18. Prephenate dehydrogenase, EC 1.3.1.12
   NAD+ + Prephenate → 3-(4-Hydroxyphenyl)pyruvate + CO2 + NADH  (cytosol)
   Genes: WP_088050456.1

19. Prephenate dehydratase, EC 4.2.1.91
   H+ + Prephenate → CO2 + H2O + Phenylpyruvate  (cytosol)
   Genes: WP_088050761.1

20. Indole 3 pyruvate decarboxylase, EC 4.1.1.74
   H+ + Indolepyruvate ⇌ CO2 + Indole 3 acetaldehyde  (cytosol)

Genes: WP_088051176.1, WP_088051174.1, WP_088051175.1, WP_088050458.1, WP_088050895.1, WP_088050460.1, WP_088050459.1, WP_088053458.1, WP_088049532.1, WP_088051177.1, WP_088050361.1, WP_088050457.1, WP_088051128.1, WP_088052682.1, WP_088050456.1, WP_088050761.1, WP_088051178.1, WP_088050455.1, WP_088050709.1, WP_088049533.1, WP_088051179.1, WP_088051180.1

Subsystem: Tyrosine, Tryptophan, and Phenylalanine Metabolism